Mismatch repair - Megasphaera stantonii
KEGG pathway meg03430
Organism: Megasphaera stantonii (Prokaryotes > Bacteria > other Bacillota > Megasphaera)
Genes are placed on KEGG's reference pathway by orthology. The organism may not use every step.
Class: Genetic Information Processing > Replication and repair

DNA mismatch repair (MMR) is a highly conserved biological pathway that plays a key role in maintaining genomic stability. MMR corrects DNA mismatches generated during DNA replication, thereby preventing mutations from becoming permanent in dividing cells. MMR also suppresses homologous recombination and was recently shown to play a role in DNA damage signaling. Defects in MMR are associated with genome-wide instability, predisposition to certain types of cancer including HNPCC, resistance to certain chemotherapeutic agents, and abnormalities in meiosis and sterility in mammalian systems. The Escherichia coli MMR pathway has been extensively studied and is well characterized. In E. coli, the mismatch-activated MutS-MutL-ATP complex licenses MutH to incise the nearest unmethylated GATC sequence. UvrD and an exonuclease generate a gap. This gap is filled by pol III and DNA ligase. The GATC sites are then methylated by Dam. Several human MMR proteins have been identified based on their homology to E. coli MMR proteins. These include human homologs of MutS and MutL. Although E. coli MutS and MutL proteins are homodimers, human MutS and MutL homologs are heterodimers. The role of hemimethylated dGATC sites as a signal for strand discrimination is not conserved from E. coli to human. Human MMR is presumed to be nick-directed in vivo, and is thought to discriminate daughter and template strands using a strand-specific nick.

## Genes
DKB62_11015: DNA mismatch repair protein MutS [K03555]
DKB62_11065: endonuclease MutS2 [K07456]
mutL (DKB62_11020): DNA mismatch repair endonuclease MutL [K03572]
DKB62_11855: DNA helicase UvrD [K03657; EC 5.6.2.4]
pcrA (DKB62_00910): DNA helicase PcrA [K03657; EC 5.6.2.4]
DKB62_07010: ATP-dependent helicase [K03657; EC 5.6.2.4]
DKB62_02080: exonuclease [K03657; EC 5.6.2.4]
xseA (DKB62_10195): exodeoxyribonuclease VII large subunit [K03601; EC 3.1.11.6]
xseB (DKB62_10200): exodeoxyribonuclease VII small subunit [K03602; EC 3.1.11.6]
recJ (DKB62_02640): single-stranded-DNA-specific exonuclease RecJ [K07462; EC 3.1.-.-]
DKB62_07495: single-stranded DNA-binding protein [K03111]
DKB62_01350: single-stranded DNA-binding protein [K03111]
DKB62_09285: DNA polymerase III subunit alpha [K02337; EC 2.7.7.7]
DKB62_12340: PolC-type DNA polymerase III [K03763; EC 2.7.7.7]
dnaN (DKB62_06725): DNA polymerase III subunit beta [K02338; EC 2.7.7.7]
DKB62_06475: DNA polymerase III subunit gamma/tau [K02343; EC 2.7.7.7]
DKB62_12330: DNA polymerase III subunit delta [K02340; EC 2.7.7.7]
DKB62_07265: ATP-binding protein [K02341; EC 2.7.7.7]
DKB62_07095: exonuclease [K02342; EC 2.7.7.7]
DKB62_00900: NAD-dependent DNA ligase LigA [K01972; EC 6.5.1.2]
DKB62_00080: DNA adenine methylase [K06223; EC 2.1.1.72]
